Protein neddylation in Hebeloma cylindrosporum

Class: Protein modification. Proteins placed by automatic annotation (unreviewed entries).

Other members. Genes: M413DRAFT_18011 (A0A0C3C3D7), M413DRAFT_438109 (A0A0C3CYK7)
